7,8-dihydroneopterin triphosphate biosynthesis in Pedobacter steynii

Class: Cofactor biosynthesis. Proteins placed by automatic annotation (unreviewed entries).

Sub-pathway: 7,8-dihydroneopterin triphosphate from GTP
Step 1 of 1: GTP cyclohydrolase I (EC 3.5.4.16). Genes: folE (BFS30_06125, A0A1D7QDJ7), folE (SAMN05421820_107385, A0A1H0BEK0), folE (SAMN05421820_11923, A0A1H0LX45)
  GTP + H2O = 7,8-dihydroneopterin 3'-triphosphate + formate + H(+) [RHEA:17473]
